One subsystem of EMBL GEMs Marinomonas posidonica IVIA Po 181, a genome-scale metabolic model of Marinomonas posidonica IVIA Po 181: 149 reactions and 132 genes.
The model file names no subsystems; reactions are grouped by the subsystem or pathway that their identifiers have in BiGG, VMH, KEGG or MetaCyc, so a group may be only a fragment of its pathway.

1. 4-amino-4-deoxychorismate synthase, EC 2.6.1.85
   Chorismate + L-Glutamine -> 4-amino-4-deoxychorismate + L-Glutamate  (cytosol)
   Genes: (WP_013795639.1 and WP_013797312.1) or (WP_013795639.1 and WP_013797508.1) or (WP_013797508.1 and WP_013797509.1)

2. 4-aminobenzoate synthase, EC 4.1.3.38
   4-amino-4-deoxychorismate -> 4-Aminobenzoate + H+ + Pyruvate  (cytosol)
   Genes: WP_013796204.1 or WP_013796205.1

3. Dihydropteroate synthase, EC 2.5.1.15
   4-Aminobenzoate + 6-hydroxymethyl-dihydropterin pyrophosphate -> Dihydropteroate + Diphosphate  (cytosol)

4. Dihydrofolate synthase, EC 6.3.2.17
   ATP + Dihydropteroate + L-Glutamate -> ADP + 7,8-Dihydrofolate + H+ + Phosphate  (cytosol)
   Genes: WP_013796121.1

5. Dihydrofolate reductase, EC 1.5.1.3
   7,8-Dihydrofolate + H+ + Nicotinamide adenine dinucleotide phosphate - reduced <-> Nicotinamide adenine dinucleotide phosphate + 5,6,7,8-Tetrahydrofolate  (cytosol)
   Genes: WP_013795161.1 or WP_013795472.1

6. 1-deoxy-D-xylulose 5-phosphate synthase, EC 2.2.1.7
   Glyceraldehyde 3-phosphate + H+ + Pyruvate -> CO2 + 1-deoxy-D-xylulose 5-phosphate  (cytosol)
   Genes: WP_013797211.1

7. 1-deoxy-D-xylulose reductoisomerase, EC 1.1.1.267
   1-deoxy-D-xylulose 5-phosphate + H+ + Nicotinamide adenine dinucleotide phosphate - reduced -> 2-C-methyl-D-erythritol 4-phosphate + Nicotinamide adenine dinucleotide phosphate  (cytosol)

8. 2-C-methyl-D-erythritol 4-phosphate cytidylyltransferase, EC 2.7.7.60
   2-C-methyl-D-erythritol 4-phosphate + CTP + H+ -> 4-(cytidine 5'-diphospho)-2-C-methyl-D-erythritol + Diphosphate  (cytosol)
   Genes: WP_013797107.1

9. 4-(cytidine 5'-diphospho)-2-C-methyl-D-erythritol kinase, EC 2.7.1.148
   4-(cytidine 5'-diphospho)-2-C-methyl-D-erythritol + ATP -> 2-phospho-4-(cytidine 5'-diphospho)-2-C-methyl-D-erythritol + ADP + H+  (cytosol)
   Genes: WP_013795233.1

10. 2-C-methyl-D-erythritol 2,4-cyclodiphosphate synthase, EC 4.6.1.12
   2-phospho-4-(cytidine 5'-diphospho)-2-C-methyl-D-erythritol -> 2-C-methyl-D-erythritol 2,4-cyclodiphosphate + CMP  (cytosol)
   Genes: WP_013797106.1

11. 2C-methyl-D-erythritol 2,4 cyclodiphosphate dehydratase
   2-C-methyl-D-erythritol 2,4-cyclodiphosphate + Nicotinamide adenine dinucleotide - reduced -> 1-hydroxy-2-methyl-2-(E)-butenyl 4-diphosphate + H2O + Nicotinamide adenine dinucleotide  (cytosol)
   Genes: WP_013796951.1 or WP_013797577.1

12. 1-hydroxy-2-methyl-2-(E)-butenyl 4-diphosphate reductase (dmpp), EC 1.17.1.2
   H+ + 1-hydroxy-2-methyl-2-(E)-butenyl 4-diphosphate + Nicotinamide adenine dinucleotide - reduced -> Dimethylallyl diphosphate + H2O + Nicotinamide adenine dinucleotide  (cytosol)
   Genes: WP_013795738.1

13. Dimethylallyltranstransferase, EC 2.5.1.1
   Dimethylallyl diphosphate + Isopentenyl diphosphate -> Geranyl diphosphate + Diphosphate  (cytosol)
   Genes: WP_013797210.1

14. Geranyltranstransferase, EC 2.5.1.10
   Geranyl diphosphate + Isopentenyl diphosphate -> Farnesyl diphosphate + Diphosphate  (cytosol)
   Genes: WP_013797210.1

15. Heme O synthase, EC 2.5.1.-
   Farnesyl diphosphate + H2O + Protoheme -> Heme O + Diphosphate  (cytosol)
   Genes: WP_013794618.1

16. Octaprenyl pyrophosphate synthase, EC 2.5.1.90
   Farnesyl diphosphate + 5 Isopentenyl diphosphate -> All-trans-Octaprenyl diphosphate + 5 Diphosphate  (cytosol)
   Genes: WP_013797795.1

17. 1,4-dihydroxy-2-naphthoate octaprenyltransferase
   1,4-Dihydroxy-2-naphthoate + All-trans-Octaprenyl diphosphate -> 2-Demethylmenaquinone 8 + CO2 + H+ + Diphosphate  (cytosol)

18. S-adenosylmethione:2-demethylmenaquinone methyltransferase
   2-Demethylmenaquinone 8 + S-Adenosyl-L-methionine -> S-Adenosyl-L-homocysteine + H+ + Menaquinone 8  (cytosol)
   Genes: WP_013794609.1 or WP_013794996.1 or WP_041651717.1

19. L-aspartate oxidase
   L-Aspartate + Menaquinone 8 -> H+ + Iminoaspartate + Menaquinol 8  (cytosol)
   Genes: WP_013797249.1

20. Quinolinate synthase, EC 2.5.1.72
   Dihydroxyacetone phosphate + Iminoaspartate -> 2 H2O + Phosphate + Quinolinate  (cytosol)
   Genes: WP_013796272.1

21. Nicotinate-nucleotide diphosphorylase (carboxylating), EC 2.4.2.19
   2 H+ + 5-Phospho-alpha-D-ribose 1-diphosphate + Quinolinate -> CO2 + Nicotinate D-ribonucleotide + Diphosphate  (cytosol)
   Genes: WP_013796182.1

22. Hydroxybenzoate octaprenyltransferase, EC 2.5.1.39
   4-Hydroxybenzoate + All-trans-Octaprenyl diphosphate -> 3-Octaprenyl-4-hydroxybenzoate + Diphosphate  (cytosol)
   Genes: WP_013797962.1

23. Octaprenyl-hydroxybenzoate decarboxylase, EC 4.1.1.98
   3-Octaprenyl-4-hydroxybenzoate + H+ -> 2-Octaprenylphenol + CO2  (cytosol)

24. 2-Octaprenylphenol hydroxylase
   2-Octaprenylphenol + 0.5 O2 -> 2-Octaprenyl-6-hydroxyphenol  (cytosol)
   Genes: WP_013794995.1

25. Undecaprenyl diphosphate synthase, EC 2.5.1, 2.5.1.31, 2.5.1.
   Farnesyl diphosphate + 8 Isopentenyl diphosphate -> 8 Diphosphate + Undecaprenyl diphosphate  (cytosol)
   Genes: WP_013797129.1

26. Isopentenyl-diphosphate D-isomerase, EC 5.3.3.2
   Isopentenyl diphosphate <-> Dimethylallyl diphosphate  (cytosol)
   Genes: WP_013797230.1

27. 1-hydroxy-2-methyl-2-(E)-butenyl 4-diphosphate reductase (ipdp), EC 1.17.1.2
   H+ + 1-hydroxy-2-methyl-2-(E)-butenyl 4-diphosphate + Nicotinamide adenine dinucleotide - reduced -> H2O + Isopentenyl diphosphate + Nicotinamide adenine dinucleotide  (cytosol)
   Genes: WP_013795738.1 or WP_013797783.1

28. 2C-methyl-D-erythritol 2,4 cyclodiphosphate dehydratase
   2-C-methyl-D-erythritol 2,4-cyclodiphosphate + 2 Flavodoxin reduced + H+ -> 2 Flavodoxin semi oxidized + 1-hydroxy-2-methyl-2-(E)-butenyl 4-diphosphate + H2O  (cytosol)
   Genes: WP_013795717.1 and WP_013796951.1

29. Pyridoxine 5'-phosphate synthase
   1-deoxy-D-xylulose 5-phosphate + Nicotinamide adenine dinucleotide + O-Phospho-4-hydroxy-L-threonine -> CO2 + H+ + 2 H2O + Nicotinamide adenine dinucleotide - reduced + Pyridoxine 5'-phosphate + Phosphate  (cytosol)
   Genes: WP_013795761.1 and WP_013797321.1

30. Pyridoxine 5'-phosphate oxidase, EC 1.4.3.5
   O2 + Pyridoxine 5'-phosphate -> Hydrogen peroxide + Pyridoxal 5'-phosphate  (cytosol)
   Genes: WP_013795532.1 or WP_013795593.1

31. D-alanine transaminase
   D-Alanine + Pyridoxal 5'-phosphate -> Pyridoxamine 5'-phosphate + Pyruvate  (cytosol)
   Genes: WP_013796195.1

32. Pyridoxamine 5'-phosphate oxidase, EC 1.4.3.5
   H2O + O2 + Pyridoxamine 5'-phosphate -> Hydrogen peroxide + Ammonium + Pyridoxal 5'-phosphate  (cytosol)
   Genes: WP_013795532.1

33. Alanine transaminase
   L-Alanine + Pyridoxal 5'-phosphate -> Pyridoxamine 5'-phosphate + Pyruvate  (cytosol)
   Genes: WP_013796195.1

34. Thiazole phosphate synthesis
   ATP + L-Cysteine + 1-deoxy-D-xylulose 5-phosphate + L-Tyrosine -> 4-Methyl-5-(2-phosphoethyl)-thiazole + L-Alanine + AMP + CO2 + H+ + H2O + Diphosphate + 4-Hydroxy-benzyl alcohol  (cytosol)
   Genes: WP_013794816.1 or WP_013797594.1 or (WP_013794840.1 and WP_013796462.1 and WP_013796463.1 and WP_013797055.1 and WP_013797465.1) or (WP_013796462.1 and WP_013796463.1 and WP_013796464.1 and WP_013796956.1 and WP_013797055.1 and WP_013797465.1)

35. Thiamine-phosphate diphosphorylase, EC 2.5.1.3
   2-Methyl-4-amino-5-hydroxymethylpyrimidine diphosphate + 4-Methyl-5-(2-phosphoethyl)-thiazole + H+ -> Diphosphate + Thiamin monophosphate  (cytosol)
   Genes: WP_013796465.1

36. Thiamine-phosphate kinase, EC 2.7.4.16
   ATP + Thiamin monophosphate -> ADP + Thiamine diphosphate  (cytosol)
   Genes: WP_013794816.1 or WP_013797465.1

37. Thiamin pyrophosphatase, EC 3.6.1.15
   H2O + Thiamine diphosphate -> H+ + Phosphate + Thiamin monophosphate  (cytosol)
   Genes: WP_049782749.1

38. Thiazole phosphate synthesis
   ATP + Dehydroglycine + 1-deoxy-D-xylulose 5-phosphate + H+ + IscS with bound sulfur + Nicotinamide adenine dinucleotide phosphate - reduced -> 4-Methyl-5-(2-phosphoethyl)-thiazole + AMP + CO2 + 2 H2O + IscS sulfur acceptor protein + Nicotinamide adenine dinucleotide phosphate + Diphosphate  (cytosol)
   Genes: WP_013796462.1 and WP_013796464.1 and WP_013796956.1 and WP_013797055.1 and WP_013797465.1

39. ISC Cysteine desulfuration
   L-Cysteine + IscS sulfur acceptor protein -> L-Alanine + IscS with bound sulfur  (cytosol)
   Genes: WP_013796956.1

40. MoaD sulfuration (nadh, assumed)
   IscS with bound sulfur + MoaD Protein with bound AMP + Nicotinamide adenine dinucleotide - reduced -> AMP + IscS sulfur acceptor protein + MoaD Protein with thiocarboxylate + Nicotinamide adenine dinucleotide  (cytosol)

41. Molybdopterin synthase
   Cyclic pyranopterin monophosphate + Cu2+ + 2 MoaD Protein with thiocarboxylate -> 5 H+ + 2 MoaD Protein with carboxylate + Molybdopterin  (cytosol)

42. Molybdopterin synthase sulfurylase
   ATP + H+ + MoaD Protein with carboxylate -> MoaD Protein with bound AMP + Diphosphate  (cytosol)
   Genes: WP_013797055.1

43. Molybdopterin adenylyltransferase, EC 2.7.7.75
   ATP + H+ + Molybdopterin -> Adenylated molybdopterin + Diphosphate  (cytosol)
   Genes: WP_013797094.1

44. Bis-molybdenum cofactor synthase
   Molybdenum cofactor + Adenylated molybdopterin -> AMP + Bis-molybdenum cofactor + Cu2+  (cytosol)
   Genes: WP_013797095.1

45. Bis-molybdopterin guanine dinucleotide synthase (single GDP)
   Bis-molybdenum cofactor + GTP + H+ -> Bis-molybdopterin mono-guanine dinucleotide + Diphosphate  (cytosol)
   Genes: WP_013795780.1

46. Bis-molybdopterin guanine dinucleotide synthase
   Bis-molybdopterin mono-guanine dinucleotide + GTP + H+ -> Bis-molybdopterin guanine dinucleotide + Diphosphate  (cytosol)
   Genes: WP_013795780.1

47. Molybdenum cofactor synthase
   2 H+ + Molybdate + Adenylated molybdopterin -> AMP + Cu2+ + H2O + Molybdenum cofactor  (cytosol)
   Genes: WP_013797095.1

48. Gamma-glutamylcysteine synthetase, EC 6.3.2.2
   ATP + L-Cysteine + L-Glutamate -> ADP + Gamma-L-Glutamyl-L-cysteine + H+ + Phosphate  (cytosol)
   Genes: WP_013797458.1

49. Glutathione synthetase, EC 6.3.2.3
   ATP + Gamma-L-Glutamyl-L-cysteine + Glycine -> ADP + Reduced glutathione + H+ + Phosphate  (cytosol)
   Genes: WP_013797889.1

50. Formaldehyde glutathione ligase (spontaneous), EC 4.4.1.22
   Formaldehyde + Reduced glutathione <-> Hydroxymethylglutathione  (cytosol)
   Genes: none (spontaneous)

51. Formaldehyde dehydrogenase, EC 1.1.1, 1.1.1.284
   Hydroxymethylglutathione + Nicotinamide adenine dinucleotide <-> S-Formylglutathione + H+ + Nicotinamide adenine dinucleotide - reduced  (cytosol)
   Genes: WP_013797439.1

52. S-Formylglutathione hydralase, EC 3.1.2.12
   S-Formylglutathione + H2O -> Formate + Reduced glutathione + H+  (cytosol)
   Genes: WP_013797438.1

53. Glutathione oxidoreductase, EC 1.8.1.7
   Oxidized glutathione + H+ + Nicotinamide adenine dinucleotide phosphate - reduced <-> 2 Reduced glutathione + Nicotinamide adenine dinucleotide phosphate  (cytosol)
   Genes: WP_013796137.1

54. Glutamyl-tRNA synthetase, EC 6.1.1.24
   ATP + L-Glutamate + TRNA (Glu) -> AMP + L-Glutamyl-tRNA(Glu) + Diphosphate  (cytosol)
   Genes: WP_013794851.1 or WP_013795714.1

55. Glutamyl-tRNA reductase, EC 1.2.1.70
   L-Glutamyl-tRNA(Glu) + H+ + Nicotinamide adenine dinucleotide phosphate - reduced -> L-Glutamate 1-semialdehyde + Nicotinamide adenine dinucleotide phosphate + TRNA (Glu)  (cytosol)
   Genes: WP_013795236.1

56. Glutamate-1-semialdehyde aminotransferase, EC 5.4.3.8
   L-Glutamate 1-semialdehyde <-> 5-Amino-4-oxopentanoate  (cytosol)
   Genes: WP_013797079.1

57. Porphobilinogen synthase, EC 4.2.1.24
   2 5-Amino-4-oxopentanoate -> H+ + 2 H2O + Porphobilinogen  (cytosol)
   Genes: WP_013797521.1

58. Hydroxymethylbilane synthase, EC 4.3.1.8
   H2O + 4 Porphobilinogen -> Hydroxymethylbilane + 4 Ammonium  (cytosol)
   Genes: WP_013795246.1

59. Uroporphyrinogen-III synthase, EC 4.2.1.75
   Hydroxymethylbilane -> H2O + Uroporphyrinogen III  (cytosol)
   Genes: WP_013795245.1

60. Uroporphyrinogen methyltransferase, EC 2.1.1.107
   2 S-Adenosyl-L-methionine + Uroporphyrinogen III -> 2 S-Adenosyl-L-homocysteine + Dihydrosirohydrochlorin + H+  (cytosol)
   Genes: WP_013795244.1 or WP_041651178.1

61. Sirohydrochlorin dehydrogenase (NAD), EC 1.3.1.76
   Dihydrosirohydrochlorin + Nicotinamide adenine dinucleotide -> H+ + Nicotinamide adenine dinucleotide - reduced + Sirohydrochlorin  (cytosol)
   Genes: WP_041651178.1

62. Sirohydrochlorin ferrochelatase, EC 4.99.1.4
   Fe2+ + Sirohydrochlorin -> 3 H+ + Siroheme  (cytosol)
   Genes: WP_041651178.1

63. Uroporphyrinogen decarboxylase (uroporphyrinogen III), EC 4.1.1.37
   4 H+ + Uroporphyrinogen III -> 4 CO2 + Coproporphyrinogen III  (cytosol)
   Genes: WP_013797232.1

64. Coproporphyrinogen oxidase (O2 required), EC 1.3.3.3
   Coproporphyrinogen III + 2 H+ + O2 -> 2 CO2 + 2 H2O + Protoporphyrinogen IX  (cytosol)
   Genes: WP_013794594.1

65. Protoporphyrinogen oxidase (aerobic), EC 1.3.3.4
   1.5 O2 + Protoporphyrinogen IX -> 3 H2O + Protoporphyrin  (cytosol)
   Genes: WP_013795238.1 or WP_013797664.1

66. Ferrochelatase, EC 4.99.1.1
   Fe2+ + Protoporphyrin -> 2 H+ + Protoheme  (cytosol)
   Genes: WP_013796253.1

67. Oxygen Independent coproporphyrinogen-III oxidase, EC 1.3.99.22
   2 S-Adenosyl-L-methionine + Coproporphyrinogen III -> 2 CO2 + 2 5'-Deoxyadenosine + 2 L-Methionine + Protoporphyrinogen IX  (cytosol)
   Genes: WP_013796234.1 or WP_013797901.1

68. 5'-deoxyadenosine nuclosidase
   5'-Deoxyadenosine + H2O -> 5'-deoxyribose + Adenine  (cytosol)

69. O-Phospho-4-hydroxy-L-threonine:2-oxoglutarate aminotransferase, EC 2.6.1.52
   L-Glutamate + 2-Oxo-3-hydroxy-4-phosphobutanoate <-> 2-Oxoglutarate + O-Phospho-4-hydroxy-L-threonine  (cytosol)
   Genes: WP_013795734.1

70. 4-Hydroxy-L-threonine synthase, EC 4.2.3.1
   H2O + O-Phospho-4-hydroxy-L-threonine -> 4-Hydroxy-L-threonine + Phosphate  (cytosol)
   Genes: WP_013795141.1

71. S-adenosylmethione:2-demthylmenaquinole methyltransferase (menaquinone 8), EC 2.1.1.163
   2-Demethylmenaquinol 8 + S-Adenosyl-L-methionine -> S-Adenosyl-L-homocysteine + H+ + Menaquinol 8  (cytosol)
   Genes: WP_013794996.1

72. 4-amino-2-methyl-5-phosphomethylpyrimidine synthetase
   5-amino-1-(5-phospho-D-ribosyl)imidazole + H2O -> 4-Amino-2-methyl-5-phosphomethylpyrimidine + 2 Formate + 4 H+  (cytosol)
   Genes: WP_013796466.1

73. Phosphomethylpyrimidine kinase, EC 2.7.4.7
   4-Amino-2-methyl-5-phosphomethylpyrimidine + ATP -> 2-Methyl-4-amino-5-hydroxymethylpyrimidine diphosphate + ADP  (cytosol)

74. 2-Methyl-4-amino-5-hydroxymethylpyrimidine diphosphatase
   2-Methyl-4-amino-5-hydroxymethylpyrimidine diphosphate + H2O -> 4-Amino-2-methyl-5-phosphomethylpyrimidine + H+ + Phosphate  (cytosol)
   Genes: WP_049782749.1

75. 4-amino-2-methyl-5-phosphomethylpyrimidine synthetase
   5-amino-1-(5-phospho-D-ribosyl)imidazole + H2O + Nicotinamide adenine dinucleotide -> 4-Amino-2-methyl-5-phosphomethylpyrimidine + 2 Formate + 3 H+ + Nicotinamide adenine dinucleotide - reduced  (cytosol)
   Genes: WP_013796466.1

76. Aspartate 1-decarboxylase, EC 4.1.1.15
   L-Aspartate + H+ -> Beta-Alanine + CO2  (cytosol)
   Genes: WP_013797143.1

77. Pantothenate synthase, EC 6.3.2.1
   Beta-Alanine + ATP + (R)-Pantoate -> AMP + H+ + (R)-Pantothenate + Diphosphate  (cytosol)
   Genes: WP_013794846.1

78. Pantothenate kinase, EC 2.7.1.33
   ATP + (R)-Pantothenate -> D-4'-Phosphopantothenate + ADP + H+  (cytosol)
   Genes: WP_013797855.1

79. Phosphopantothenate-cysteine ligase, EC 6.3.2.5
   D-4'-Phosphopantothenate + CTP + L-Cysteine -> N-((R)-4-Phosphopantothenoyl)-L-cysteine + CMP + H+ + Diphosphate  (cytosol)
   Genes: WP_013797532.1

80. Phosphopantothenoylcysteine decarboxylase, EC 4.1.1.36
   N-((R)-4-Phosphopantothenoyl)-L-cysteine + H+ -> CO2 + Pantetheine 4'-phosphate  (cytosol)
   Genes: WP_013797532.1

81. Pantetheine-phosphate adenylyltransferase, EC 2.7.7.3
   ATP + H+ + Pantetheine 4'-phosphate -> Dephospho-CoA + Diphosphate  (cytosol)
   Genes: WP_013797555.1

82. Dephospho-CoA kinase, EC 2.7.1.24
   ATP + Dephospho-CoA -> ADP + Coenzyme A + H+  (cytosol)
   Genes: WP_013796174.1

83. L-aspartate oxidase
   L-Aspartate + Ubiquinone-8 -> H+ + Iminoaspartate + Ubiquinol-8  (cytosol)
   Genes: WP_013797249.1

84. L-aspartate oxidase, EC 1.5.99
   L-Aspartate + Fumarate -> H+ + Iminoaspartate + Succinate  (cytosol)
   Genes: WP_013797249.1

85. L-aspartate oxidase, EC 1.4.3.16
   L-Aspartate + O2 -> H+ + Hydrogen peroxide + Iminoaspartate  (cytosol)
   Genes: WP_013797249.1

86. Biotin synthase (ala-L producing)
   L-Cysteine + Dethiobiotin -> L-Alanine + Biotin + 2 H+  (cytosol)
   Genes: WP_041651604.1

87. Biotin synthase, EC 2.8.1.6
   Dethiobiotin + 2 Sulfur <-> Biotin + Hydrogen sulfide  (cytosol)

88. Biotin synthase, EC 2.8.1.6
   S-Adenosyl-L-methionine + Dethiobiotin + Sulfur -> Biotin + 5'-Deoxyadenosine + H+ + L-Methionine  (cytosol)
   Genes: WP_041651604.1

89. Cobinamide adenyltransferase, EC 2.5.1.17
   ATP + Cobinamide + H+ <-> Adenosyl cobinamide + Inorganic triphosphate  (cytosol)
   Genes: WP_013796299.1

90. Cob(I)alamin adenosyltransferase, EC 2.5.1.17
   ATP + Cob(I)alamin + H+ <-> Adenosylcobalamin + Inorganic triphosphate  (cytosol)
   Genes: WP_013796299.1

91. Cobinamide adenyltransferase
   ATP + Cobinamide + H2O -> Adenosyl cobinamide + Phosphate + Diphosphate  (cytosol)
   Genes: WP_013796299.1

92. Cob(I)alamin adenosyltransferase, EC 2.5.1.17
   ATP + Cob(I)alamin + H2O -> Adenosylcobalamin + Phosphate + Diphosphate  (cytosol)
   Genes: WP_013796299.1

93. Chorismate pyruvate lyase, EC 4.1.3.40
   Chorismate -> 4-Hydroxybenzoate + Pyruvate  (cytosol)
   Genes: WP_013797961.1

94. Cyclic pyranopterin monophosphate synthase, EC 4.1.99.18
   GTP + H2O -> Cyclic pyranopterin monophosphate + Diphosphate  (cytosol)

95. 3,4-Dihydroxy-2-butanone-4-phosphate synthase, EC 4.1.99.12
   D-Ribulose 5-phosphate -> 3,4-dihydroxy-2-butanone 4-phosphate + Formate + H+  (cytosol)
   Genes: WP_013796100.1

96. Riboflavin synthase, EC 2.5.1.78
   4-(1-D-Ribitylamino)-5-aminouracil + 3,4-dihydroxy-2-butanone 4-phosphate -> 6,7-Dimethyl-8-(1-D-ribityl)lumazine + 2 H2O + Phosphate  (cytosol)
   Genes: WP_013797164.1

97. Riboflavin synthase, EC 2.5.1.9
   2 6,7-Dimethyl-8-(1-D-ribityl)lumazine -> 4-(1-D-Ribitylamino)-5-aminouracil + Riboflavin  (cytosol)
   Genes: WP_013797073.1

98. Flavin reductase, EC 1.5.1.41
   H+ + Nicotinamide adenine dinucleotide phosphate - reduced + Riboflavin -> Nicotinamide adenine dinucleotide phosphate + Reduced riboflavin  (cytosol)
   Genes: WP_013795434.1 or WP_013797515.1

99. Flavin reductase (NAD), EC 1.5.1.41
   H+ + Nicotinamide adenine dinucleotide - reduced + Riboflavin -> Nicotinamide adenine dinucleotide + Reduced riboflavin  (cytosol)
   Genes: WP_013795434.1 or WP_013797515.1

100. Riboflavin kinase, EC 2.7.1.26
   ATP + Riboflavin -> ADP + FMN + H+  (cytosol)
   Genes: WP_013797787.1

101. FMN adenylyltransferase, EC 2.7.7.2
   ATP + FMN + H+ -> Flavin adenine dinucleotide oxidized + Diphosphate  (cytosol)
   Genes: WP_013797787.1

102. FMN reductase, EC 1.5.1.42
   FMN + H+ + Nicotinamide adenine dinucleotide - reduced -> Reduced FMN + Nicotinamide adenine dinucleotide  (cytosol)
   Genes: WP_013795882.1 or WP_013797515.1

103. FMN reductase, EC 1.5.1.39
   FMN + H+ + Nicotinamide adenine dinucleotide phosphate - reduced -> Reduced FMN + Nicotinamide adenine dinucleotide phosphate  (cytosol)
   Genes: WP_013797515.1

104. 2 3 dihydroxybenzoylserine hydrolase
   2,3-dihydroxybenzoylserine + H2O -> 2,3-Dihydroxybenzoate + H+ + L-Serine  (cytosol)

105. 2,3-dihydro-2,3-dihydroxybenzoate dehydrogenase, EC 1.3.1.28
   2,3-Dihydro-2,3-dihydroxybenzoate + Nicotinamide adenine dinucleotide <-> 2,3-Dihydroxybenzoate + H+ + Nicotinamide adenine dinucleotide - reduced  (cytosol)
   Genes: WP_013796675.1

106. 2,3-dihydroxybenzoate adenylate synthase, EC 2.7.7.58
   2,3-Dihydroxybenzoate + ATP + H+ -> (2,3-Dihydroxybenzoyl)adenylate + Diphosphate  (cytosol)
   Genes: WP_013796677.1 or WP_013797040.1

107. Enterochelin synthase
   3 (2,3-Dihydroxybenzoyl)adenylate + 3 L-seryl-AMP -> 6 AMP + Enterochelin + 9 H+  (cytosol)
   Genes: WP_013796674.1

108. 2,3-dihydroxybenzoate adenylate synthase, EC 2.7.7.58
   2,3-Dihydroxybenzoate + ATP -> (2,3-Dihydroxybenzoyl)adenylate + Diphosphate  (cytosol)
   Genes: WP_013796677.1

109. (L-seryl)adenylate synthase
   ATP + H+ + L-Serine <-> Diphosphate + L-seryl-AMP  (cytosol)
   Genes: WP_013796670.1

110. 1-Deoxy-D-xylulose kinase, EC 2.7.1
   ATP + 1-deoxy-D-xylulose -> ADP + 1-deoxy-D-xylulose 5-phosphate + H+  (cytosol)
   Genes: WP_013796534.1

111. Erythrose 4-phosphate dehydrogenase, EC 1.2.1.72
   D-Erythrose 4-phosphate + H2O + Nicotinamide adenine dinucleotide <-> 4-Phospho-D-erythronate + 2 H+ + Nicotinamide adenine dinucleotide - reduced  (cytosol)
   Genes: WP_013797884.1

112. Erythronate 4-phosphate (4per) dehydrogenase, EC 1.1.1.290
   4-Phospho-D-erythronate + Nicotinamide adenine dinucleotide <-> H+ + Nicotinamide adenine dinucleotide - reduced + 2-Oxo-3-hydroxy-4-phosphobutanoate  (cytosol)
   Genes: WP_013796198.1

113. FAD reductase, EC 1.5.1.45
   Flavin adenine dinucleotide oxidized + H+ + Nicotinamide adenine dinucleotide - reduced -> Flavin adenine dinucleotide reduced + Nicotinamide adenine dinucleotide  (cytosol)
   Genes: WP_013797515.1

114. Fe(III) reduction
   Flavin adenine dinucleotide reduced + 2 Fe3+ -> Flavin adenine dinucleotide oxidized + 2 Fe2+ + 2 H+  (cytosol)
   Genes: WP_013797515.1

115. SUF [2Fe-2S] Synthesis II
   ATP + Flavin adenine dinucleotide reduced + 2 Fe2+ + H2O + SufBCD with bound [2Fe-2S] cluster + 2 SufSE with bound sulfur -> ADP + Flavin adenine dinucleotide oxidized + 7 H+ + Phosphate + SufBCD with two bound [2Fe-2S] clusters + 2 SufSE sulfur acceptor complex  (cytosol)

116. SUF [4Fe-4S] Reduction
   Flavin adenine dinucleotide reduced + 2 H+ + SufBCD with two bound [2Fe-2S] clusters -> Flavin adenine dinucleotide oxidized + SufBCD with bound [4Fe-4S] cluster  (cytosol)
   Genes: WP_013796961.1 and WP_013796962.1 and WP_013796963.1

117. SUF [4Fe-4S] Transfer
   4 H+ + SufBCD with bound [4Fe-4S] cluster -> [4Fe-4S] iron-sulfur cluster + SufBCD scaffold complex  (cytosol)
   Genes: WP_013796959.1 and WP_013796961.1 and WP_013796962.1 and WP_013796963.1

118. Lipoate synthase
   [4Fe-4S] iron-sulfur cluster + 2 S-Adenosyl-L-methionine + H+ + Nicotinamide adenine dinucleotide + Octanoate (protein bound) -> [2Fe-2S] iron-sulfur cluster + 2 5'-Deoxyadenosine + 2 Fe2+ + Lipoate (protein bound) + 2 L-Methionine + Nicotinamide adenine dinucleotide - reduced  (cytosol)
   Genes: WP_013795752.1

119. Biotin synthase
   [2Fe-2S] iron-sulfur cluster + S-Adenosyl-L-methionine + Dethiobiotin -> [2Fe-1S] desulfurated iron-sulfur cluster + Biotin + 5'-Deoxyadenosine + H+ + L-Methionine  (cytosol)
   Genes: WP_041651604.1

120. SUF [2Fe-2S] regeneration
   [2Fe-1S] desulfurated iron-sulfur cluster + ATP + H2O + SufBCD scaffold complex + SufSE with bound sulfur -> ADP + 5 H+ + Phosphate + SufBCD with bound [2Fe-2S] cluster + SufSE sulfur acceptor complex  (cytosol)
   Genes: WP_013796957.1 and WP_013796960.1 and WP_013796961.1 and WP_013796962.1 and WP_013796963.1

121. SUF [2Fe-2S] Transfer
   4 H+ + SufBCD with bound [2Fe-2S] cluster -> [2Fe-2S] iron-sulfur cluster + SufBCD scaffold complex  (cytosol)
   Genes: WP_013796959.1 and WP_013796961.1 and WP_013796962.1 and WP_013796963.1

122. SUF Cysteine desulfuration
   L-Cysteine + SufSE sulfur acceptor complex -> L-Alanine + SufSE with bound sulfur  (cytosol)
   Genes: WP_013796957.1 and WP_013796960.1

123. GTP cyclohydrolase I, EC 3.5.4.16
   GTP + H2O -> 2-Amino-4-hydroxy-6-(erythro-1,2,3-trihydroxypropyl)dihydropteridine triphosphate + Formate + H+  (cytosol)
   Genes: WP_013795473.1

124. Dihydroneopterin triphosphate pyrophosphatase, EC 3.6.1.67
   2-Amino-4-hydroxy-6-(erythro-1,2,3-trihydroxypropyl)dihydropteridine triphosphate + H2O -> Dihydroneopterin monophosphate + H+ + Diphosphate  (cytosol)
   Genes: WP_013795156.1 or WP_013795983.1 or WP_013796846.1

125. Dihydroneopterin monophosphate dephosphorylase, EC 3.6.1.-
   Dihydroneopterin monophosphate + H2O -> Dihydroneopterin + Phosphate  (cytosol)
   Genes: WP_013795156.1 or WP_013796846.1

126. Dihydroneopterin aldolase reversible, EC 4.1.2.25
   Dihydroneopterin <-> 6-hydroxymethyl dihydropterin + Glycolaldehyde  (cytosol)
   Genes: WP_013797327.1

127. 6-hydroxymethyl-dihydropterin pyrophosphokinase, EC 2.7.6.3
   6-hydroxymethyl dihydropterin + ATP -> 6-hydroxymethyl-dihydropterin pyrophosphate + AMP + H+  (cytosol)
   Genes: WP_013794848.1

128. GTP cyclohydrolase II (25drapp), EC 3.5.4.25
   GTP + 3 H2O -> 2,5-Diamino-6-(ribosylamino)-4-(3H)-pyrimidinone 5'-phosphate + Formate + 2 H+ + Diphosphate  (cytosol)
   Genes: WP_013796100.1

129. Diaminohydroxyphosphoribosylaminopryrimidine deaminase (25drapp), EC 3.5.4.26
   2,5-Diamino-6-(ribosylamino)-4-(3H)-pyrimidinone 5'-phosphate + H+ + H2O -> 5-Amino-6-(5'-phosphoribosylamino)uracil + Ammonium  (cytosol)
   Genes: WP_013794812.1

130. 5-amino-6-(5-phosphoribosylamino)uracil reductase, EC 1.1.1.193
   5-Amino-6-(5'-phosphoribosylamino)uracil + H+ + Nicotinamide adenine dinucleotide phosphate - reduced -> 5-Amino-6-(5'-phosphoribitylamino)uracil + Nicotinamide adenine dinucleotide phosphate  (cytosol)
   Genes: WP_013794812.1

131. Pyrimidine phosphatase, EC 3.1.3.-
   5-Amino-6-(5'-phosphoribitylamino)uracil + H2O -> 4-(1-D-Ribitylamino)-5-aminouracil + Phosphate  (cytosol)

132. GTP diphosphokinase, EC 2.7.6.5
   ATP + GTP -> AMP + Guanosine 3'-diphosphate 5'-triphosphate + H+  (cytosol)
   Genes: WP_013797153.1

133. Guanosine-5'-triphosphate,3'-diphosphate diphosphatase, EC 3.6.1.40
   Guanosine 3'-diphosphate 5'-triphosphate + H2O -> H+ + Phosphate + Guanosine 3',5'-bis(diphosphate)  (cytosol)
   Genes: WP_013797513.1

134. Guanosine-3',5'-bis(diphosphate) 3'-diphosphatase, EC 3.1.7.2
   H2O + Guanosine 3',5'-bis(diphosphate) -> GDP + Diphosphate  (cytosol)
   Genes: WP_013797950.1

135. Hydroxyethylthiazole kinase, EC 2.7.1.50
   4-Methyl-5-(2-hydroxyethyl)-thiazole + ATP -> 4-Methyl-5-(2-phosphoethyl)-thiazole + ADP + H+  (cytosol)

136. Hydroxymethylpyrimidine kinase (ATP), EC 2.7.1.49
   4-Amino-5-hydroxymethyl-2-methylpyrimidine + ATP -> 4-Amino-2-methyl-5-phosphomethylpyrimidine + ADP + H+  (cytosol)
   Genes: WP_013797966.1

137. Isochorismate synthase, EC 5.4.4.2
   Chorismate <-> Isochorismate  (cytosol)
   Genes: WP_013796678.1

138. Isochorismatase, EC 3.3.2.1
   H2O + Isochorismate -> 2,3-Dihydro-2,3-dihydroxybenzoate + Pyruvate  (cytosol)
   Genes: WP_013796676.1

139. Lipoyl(octanoyl) transferase
   H+ + Octanoyl-ACP (n-C8:0ACP) -> Acyl carrier protein + Octanoate (protein bound)  (cytosol)
   Genes: WP_013795751.1

140. 3-methyl-2-oxobutanoate hydroxymethyltransferase, EC 2.1.2.11
   3-Methyl-2-oxobutanoate + H2O + 5,10-Methylenetetrahydrofolate -> 2-Dehydropantoate + 5,6,7,8-Tetrahydrofolate  (cytosol)
   Genes: WP_013794847.1

141. 2-dehydropantoate 2-reductase, EC 1.1.1.169
   2-Dehydropantoate + H+ + Nicotinamide adenine dinucleotide phosphate - reduced -> Nicotinamide adenine dinucleotide phosphate + (R)-Pantoate  (cytosol)
   Genes: WP_013796104.1 or WP_013797463.1

142. NAD diphosphatase, EC 3.6.1.9
   H2O + Nicotinamide adenine dinucleotide -> AMP + 2 H+ + NMN  (cytosol)
   Genes: WP_013795112.1 or WP_013795378.1

143. Nicotinamide-nucleotide adenylyltransferase, EC 2.7.7.18
   ATP + H+ + NMN -> Nicotinamide adenine dinucleotide + Diphosphate  (cytosol)
   Genes: WP_013795131.1 or WP_013795742.1

144. NAD kinase, EC 2.7.1.23
   ATP + Nicotinamide adenine dinucleotide -> ADP + H+ + Nicotinamide adenine dinucleotide phosphate  (cytosol)
   Genes: WP_013796339.1

145. NAD synthase (nh3), EC 6.3.1.5
   ATP + Deamino-NAD+ + Ammonium -> AMP + H+ + Nicotinamide adenine dinucleotide + Diphosphate  (cytosol)
   Genes: WP_013795494.1 or WP_013795646.1

146. Nicotinamidase, EC 3.5.1.19
   H2O + Nicotinamide -> Nicotinate + Ammonium  (cytosol)
   Genes: WP_013795437.1 or WP_013797502.1

147. Naphthoate synthase, EC 4.1.3.36
   O-Succinylbenzoyl-CoA -> Coenzyme A + 1,4-Dihydroxy-2-naphthoate  (cytosol)
   Genes: WP_013795216.1

148. Thiamine kinase, EC 2.7.1.89
   ATP + Thiamin -> ADP + H+ + Thiamin monophosphate  (cytosol)

149. Tyrosine lyase, EC 4.1.99.19
   S-Adenosyl-L-methionine + Nicotinamide adenine dinucleotide phosphate - reduced + L-Tyrosine -> P-Cresol + 5'-Deoxyadenosine + Dehydroglycine + H+ + L-Methionine + Nicotinamide adenine dinucleotide phosphate  (cytosol)
   Genes: WP_013796463.1

Genes: WP_049782749.1, WP_013795141.1, WP_013796204.1, WP_013796205.1, WP_013795639.1, WP_013797312.1, WP_013797508.1, WP_013797509.1, WP_013796195.1, WP_013794996.1, WP_013794609.1, WP_041651717.1, WP_013796466.1, WP_013794812.1, WP_013797143.1, WP_013797249.1, WP_013797095.1, WP_013795780.1, WP_041651604.1, WP_013796299.1, WP_013795233.1, WP_013797961.1, WP_013794594.1, WP_013796234.1, WP_013797901.1, WP_013796100.1, WP_013796675.1, WP_013796677.1, WP_013797040.1, WP_013795161.1, WP_013795472.1, WP_013796121.1, WP_013797327.1, WP_013797210.1, WP_013795738.1, WP_013795156.1, WP_013796846.1, WP_013795983.1, WP_013796174.1, WP_013796104.1, WP_013797463.1, WP_013797211.1, WP_013796534.1, WP_013797884.1, WP_013796674.1, WP_013797515.1, WP_013797439.1, WP_013796253.1, WP_013795434.1, WP_013797787.1, WP_013795882.1, WP_013797079.1, WP_013797458.1, WP_013795236.1, WP_013794851.1, WP_013795714.1, WP_013796137.1, WP_013797889.1, WP_013795473.1, WP_013797513.1, WP_013797153.1, WP_013797962.1, WP_013794618.1, WP_013795246.1, WP_013797966.1, WP_013794848.1, WP_013796678.1, WP_013796676.1, WP_013796956.1, WP_013797230.1, WP_013797783.1, WP_013795751.1, WP_013795752.1, WP_013796951.1, WP_013797577.1, WP_013795717.1, WP_013797106.1, WP_013797107.1, WP_013794847.1, WP_013797094.1, WP_013797055.1, WP_013795112.1, WP_013795378.1, WP_013796339.1, WP_013795494.1, WP_013795646.1, WP_013795131.1, WP_013795742.1, WP_013795437.1, WP_013797502.1, WP_013796182.1, WP_013795216.1, WP_013797795.1, WP_013795734.1, WP_013794995.1, WP_013794846.1, WP_013795532.1, WP_013795593.1, WP_013795761.1, WP_013797321.1, WP_013796198.1, WP_013797855.1, WP_013797521.1, WP_013797532.1, WP_013797950.1, WP_013795238.1, WP_013797664.1, WP_013797555.1, WP_013796272.1, WP_013797164.1, WP_013797073.1, WP_013796957.1, WP_013796960.1, WP_013796961.1, WP_013796962.1, WP_013796963.1, WP_013796959.1, WP_013796670.1, WP_013797438.1, WP_041651178.1, WP_013794816.1, WP_013797594.1, WP_013794840.1, WP_013796462.1, WP_013796463.1, WP_013797465.1, WP_013796464.1, WP_013796465.1, WP_013797129.1, WP_013795244.1, WP_013795245.1, WP_013797232.1

Subsystem: Cofactor and Prosthetic Group Biosynthesis